Protoporphyrin-IX biosynthesis in Xenorhabdus miraniensis

Class: Porphyrin-containing compound metabolism. Proteins placed by automatic annotation (unreviewed entries).

Sub-pathway: 5-aminolevulinate from L-glutamyl-tRNA(Glu)
Step 1 of 2: glutamyl-tRNA reductase (EC 1.2.1.70). Genes: hemA (Xmir_03260, A0A2D0JM38)
  (S)-4-amino-5-oxopentanoate + tRNA(Glu) + NADP(+) = L-glutamyl-tRNA(Glu) + NADPH + H(+) [RHEA:12344]
Step 2 of 2: glutamate-1-semialdehyde 2,1-aminomutase (EC 5.4.3.8). Genes: hemL (Xmir_01106, A0A2D0JTK1)
  (S)-4-amino-5-oxopentanoate = 5-aminolevulinate [RHEA:14265]

Sub-pathway: coproporphyrinogen-III from 5-aminolevulinate
Step 1 of 4: porphobilinogen synthase (EC 4.2.1.24). Genes: Xmir_03749 (A0A2D0JL34)
  2 5-aminolevulinate = porphobilinogen + 2 H2O + H(+) [RHEA:24064]
Step 2 of 4: hydroxymethylbilane synthase (EC 2.5.1.61). Genes: hemC (Xmir_00320, A0A2D0JX07)
  4 porphobilinogen + H2O = hydroxymethylbilane + 4 NH4(+) [RHEA:13185]
Step 3 of 4: uroporphyrinogen-III synthase (EC 4.2.1.75). Genes: Xmir_00321 (A0A2D0JX54)
  hydroxymethylbilane = uroporphyrinogen III + H2O [RHEA:18965]
Step 4 of 4: uroporphyrinogen decarboxylase (EC 4.1.1.37). Genes: hemE (Xmir_01954, A0A2D0JR82)
  uroporphyrinogen III + 4 H(+) = coproporphyrinogen III + 4 CO2 [RHEA:19865]

Sub-pathway: protoporphyrinogen-IX from coproporphyrinogen-III (AdoMet route)
Step 1 of 1: coproporphyrinogen dehydrogenase (EC 1.3.98.3). Genes: Xmir_00531 (A0A2D0JVE5)
  coproporphyrinogen III + 2 S-adenosyl-L-methionine = protoporphyrinogen IX + 2 5'-deoxyadenosine + 2 L-methionine + 2 CO2 [RHEA:15425]

Sub-pathway: protoporphyrinogen-IX from coproporphyrinogen-III (O2 route)
Step 1 of 1: coproporphyrinogen oxidase (EC 1.3.3.3). Genes: hemF (Xmir_03983, A0A2D0JK86)
  coproporphyrinogen III + O2 + 2 H(+) = protoporphyrinogen IX + 2 CO2 + 2 H2O [RHEA:18257]

Sub-pathway: protoporphyrin-IX from protoporphyrinogen-IX
Step 1 of 1: protoporphyrinogen IX dehydrogenase (quinone) (EC 1.3.5.3). Genes: hemG (Xmir_03758, A0A2D0JKY9)
  protoporphyrinogen IX + 3 a quinone = protoporphyrin IX + 3 a quinol [RHEA:65032]
  protoporphyrinogen IX + 3 a menaquinone = protoporphyrin IX + 3 a menaquinol [RHEA:27409]
  protoporphyrinogen IX + 3 a ubiquinone = protoporphyrin IX + 3 a ubiquinol [RHEA:63936]
